FMN biosynthesis in Vitreimonas silvestris

Class: Cofactor biosynthesis. Proteins placed by automatic annotation (unreviewed entries).

Sub-pathway: FMN from riboflavin (ATP route)
Step 1 of 1: riboflavin kinase (EC 2.7.1.26); FAD synthase (EC 2.7.7.2). Genes: ribF (DSM104635_01281, A0A6I6MS19)
  riboflavin + ATP = FMN + ADP + H(+) [RHEA:14357]
  FMN + ATP + H(+) = FAD + diphosphate [RHEA:17237]
